Pentose phosphate pathway in Juglans regia

Class: Carbohydrate degradation. Proteins placed by automatic annotation (unreviewed entries).

Sub-pathway: D-ribose 5-phosphate from D-ribulose 5-phosphate (non-oxidative stage)
Step 1 of 1: ribose-5-phosphate isomerase (EC 5.3.1.6). Genes: LOC108981661 (A0A2I4DMR2), LOC109015116 (A0A2I4HAG8), LOC109007598 (A0A6P9DXL6), LOC108999587 (A0A6P9ER39)
  aldehydo-D-ribose 5-phosphate = D-ribulose 5-phosphate [RHEA:14657]

Sub-pathway: D-glyceraldehyde 3-phosphate and beta-D-fructose 6-phosphate from D-ribose 5-phosphate and D-xylulose 5-phosphate (non-oxidative stage)
Step 2 of 3: transaldolase (EC 2.2.1.2). Genes: LOC108997328 (A0A2I4FBS4), LOC109006717 (A0A2I4GCK8)
  D-sedoheptulose 7-phosphate + D-glyceraldehyde 3-phosphate = D-erythrose 4-phosphate + beta-D-fructose 6-phosphate [RHEA:17053]

Sub-pathway: D-ribulose 5-phosphate from D-glucose 6-phosphate (oxidative stage)
Step 1 of 3: glucose-6-phosphate dehydrogenase (NADP(+)) (EC 1.1.1.49); glucose-6-phosphate dehydrogenase [NAD(P)(+)] (EC 1.1.1.363). Genes: LOC108982085 (A0A2I4DP25), LOC108985468 (A0A2I4E1P2), LOC108987869 (A0A2I4EAM8), LOC109000733 (A0A2I4FNL0), LOC109003215 (A0A2I4FYT1), LOC109010115 (A0A2I4GR53), LOC109019736 (A0A2I4HNA5)
  D-glucose 6-phosphate + NADP(+) = 6-phospho-D-glucono-1,5-lactone + NADPH + H(+) [RHEA:15841]
Step 2 of 3: 6-phosphogluconolactonase (EC 3.1.1.31). Genes: LOC108989396 (A0A2I4EGJ2), LOC108989593 (A0A2I4EHC3), LOC109007547 (A0A2I4GFW9), LOC109014387 (A0A2I4H8C0), LOC108986276 (A0A6P9ER83)
  6-phospho-D-glucono-1,5-lactone + H2O = 6-phospho-D-gluconate + H(+) [RHEA:12556]
Step 3 of 3: phosphogluconate dehydrogenase (NADP(+)-dependent, decarboxylating) (EC 1.1.1.44). Genes: LOC108988132 (A0A2I4EBN6), LOC108989414 (A0A2I4EGL9), LOC108997435 (A0A2I4FC83), LOC109005994 (A0A2I4G9T5), LOC108988183 (A0A6P9ENZ0)
  6-phospho-D-gluconate + NADP(+) = D-ribulose 5-phosphate + CO2 + NADPH [RHEA:10116]

Not placed at a step:
Other members. Genes: LOC109011398 (A0A2I4GW66)
